# Methane metabolism - Pectobacterium quasiaquaticum
KEGG pathway pqu00680
Organism: Pectobacterium quasiaquaticum (Prokaryotes > Bacteria > Enterobacteria > Pectobacterium)
Genes are placed on KEGG's reference pathway by orthology. The organism may not use every step.
Class: Metabolism > Energy metabolism

Serine biosynthesis, glycerate-3P => serine (module M00020, complete in this genome)
Step 1: 3-Phospho-D-glycerate => 3-Phosphonooxypyruvate. 3-Phospho-D-glycerate + NAD+ <=> 3-Phosphonooxypyruvate + NADH + H+ (R01513, EC 1.1.1.95). Catalysed by D-3-phosphoglycerate dehydrogenase / 2-oxoglutarate reductase: serA (IG609_017365).
Step 2: 3-Phosphonooxypyruvate => O-Phospho-L-serine. O-Phospho-L-serine + 2-Oxoglutarate <=> 3-Phosphonooxypyruvate + L-Glutamate (R04173, EC 2.6.1.52). Catalysed by phosphoserine aminotransferase: serC (IG609_008275).
Step 3: O-Phospho-L-serine => L-Serine. O-Phospho-L-serine + H2O <=> L-Serine + Orthophosphate (R00582, EC 3.1.3.3). Catalysed by phosphoserine phosphatase: serB (IG609_002455).

Formaldehyde assimilation, serine pathway (module M00346, partly present)
Step 1: Glycine => L-Serine. 5,10-Methylenetetrahydrofolate + Glycine + H2O <=> Tetrahydrofolate + L-Serine (R00945, EC 2.1.2.1). Catalysed by glycine hydroxymethyltransferase: IG609_005495.
Step 2: L-Serine => Hydroxypyruvate. Reaction R00588. No gene is listed for this step.
Step 3: Hydroxypyruvate => D-Glycerate. D-Glycerate + NAD+ <=> Hydroxypyruvate + NADH + H+ (R01388, EC 1.1.1.29). Catalysed by glycerate dehydrogenase: IG609_007930.
Step 4: D-Glycerate => 2-Phospho-D-glycerate. Reaction R08572. No gene is listed for this step.
Step 5: 2-Phospho-D-glycerate <=> Phosphoenolpyruvate. 2-Phospho-D-glycerate <=> Phosphoenolpyruvate + H2O (R00658, EC 4.2.1.11). Catalysed by enolase 1/2/3: eno (IG609_003915).
Step 6: Phosphoenolpyruvate => Oxaloacetate. Orthophosphate + Oxaloacetate <=> H2O + Phosphoenolpyruvate + CO2 (R00345, EC 4.1.1.31). Catalysed by phosphoenolpyruvate carboxylase: ppc (IG609_019225).
Step 7: Oxaloacetate => (S)-Malate. (S)-Malate + NAD+ <=> Oxaloacetate + NADH + H+ (R00342, EC 1.1.1.37). Catalysed by malate dehydrogenase: mdh (IG609_002875).
Step 8: (S)-Malate => L-Malyl-CoA. Reaction R01256. No gene is listed for this step.
Step 9: L-Malyl-CoA => Glyoxylate. Reaction R00473. No gene is listed for this step.
Step 10: Glyoxylate => Glycine. Reaction R00588. No gene is listed for this step.

Formaldehyde assimilation, xylulose monophosphate pathway (module M00344, partly present)
Step 1: Formaldehyde => Glycerone. Reaction R01440. No gene is listed for this step.
Step 2: Glycerone => Glycerone phosphate. Reaction R01011. No gene is listed for this step.
Step 3: Glycerone phosphate <=> D-Fructose 1,6-bisphosphate. D-Fructose 1,6-bisphosphate <=> Glycerone phosphate + D-Glyceraldehyde 3-phosphate (R01068, EC 4.1.2.13). Catalysed by fructose-bisphosphate aldolase, class II: fbaA (IG609_017455).
Step 4: D-Fructose 1,6-bisphosphate => D-Fructose 6-phosphate. D-Fructose 1,6-bisphosphate + H2O <=> D-Fructose 6-phosphate + Orthophosphate (R00762, EC 3.1.3.11). Catalysed by fructose-1,6-bisphosphatase II: glpX (IG609_000680); fructose-1,6-bisphosphatase I: fbp (IG609_017530).

Further reactions
  Acetate <=> Acetyl phosphate. ATP + Acetate <=> ADP + Acetyl phosphate (R00315, EC 2.7.2.1). Catalysed by acetate kinase: ackA (IG609_006495).
  Acetyl phosphate <=> Acetyl-CoA. Acetyl-CoA + Orthophosphate <=> CoA + Acetyl phosphate (R00230, EC 2.3.1.8). Catalysed by phosphate acetyltransferase: pta (IG609_006490).
  Acetate <=> Acetyl-CoA. ATP + Acetate + CoA <=> AMP + Diphosphate + Acetyl-CoA (R00235, EC 6.2.1.1). Catalysed by acetyl-CoA synthetase: acs (IG609_003525).
  (2R)-3-Sulfolactate => 3-Sulfopyruvate. (2R)-3-Sulfolactate + NAD+ <=> 3-Sulfopyruvate + NADH + H+ (R07136, EC 1.1.1.37). Catalysed by malate dehydrogenase: mdh.
  D-Fructose 6-phosphate => D-Fructose 1,6-bisphosphate. ATP + D-Fructose 6-phosphate <=> ADP + D-Fructose 1,6-bisphosphate (R00756, EC 2.7.1.11). Catalysed by 6-phosphofructokinase 1: pfkA (IG609_000595), IG609_009670.
  L-Serine => 5,10-Methylenetetrahydromethanopterin. L-Serine + 5,6,7,8-Tetrahydromethanopterin <=> 5,10-Methylenetetrahydromethanopterin + Glycine + H2O (R09099, EC 2.1.2.1). Catalysed by glycine hydroxymethyltransferase: IG609_005495.
  2-Phospho-D-glycerate <=> 3-Phospho-D-glycerate (R01518, EC 5.4.2.11). Catalysed by 2,3-bisphosphoglycerate-dependent phosphoglycerate mutase: gpmA (IG609_013900); 2,3-bisphosphoglycerate-dependent phosphoglycerate mutase: gpmB (IG609_017330).
  CO2 => Formate. CO2 + Hydrogen <=> Formate (R12754, EC 1.17.98.5). Catalysed by formate dehydrogenase (hydrogenase) / hydrogen-dependent carbon dioxide reductase: fdhF (IG609_013275).
  Pyruvate => Phosphoenolpyruvate. ATP + Pyruvate + H2O <=> AMP + Phosphoenolpyruvate + Orthophosphate (R00199, EC 2.7.9.2). Catalysed by pyruvate, water dikinase: ppsA (IG609_012010).
  S-(Hydroxymethyl)glutathione => S-Formylglutathione. S-(Hydroxymethyl)glutathione + NAD+ <=> S-Formylglutathione + NADH + H+ (R06983, EC 1.1.1.284). Catalysed by S-(hydroxymethyl)glutathione dehydrogenase / alcohol dehydrogenase: IG609_007965.
  S-Formylglutathione => Formate. S-Formylglutathione + H2O <=> Formate + Glutathione (R00527, EC 3.1.2.12). Catalysed by S-formylglutathione hydrolase: fghA (IG609_007960).

Modules complete in this genome
  Serine biosynthesis, glycerate-3P => serine (M00020)
